Pathway: Glutathione metabolism - Arthrobacter zhangbolii
KEGG pathway azh00480
Organism: Arthrobacter zhangbolii (Prokaryotes > Bacteria > Actinomycetota > Arthrobacter)
Genes are placed on KEGG's reference pathway by orthology. The organism may not use every step.
Only part of this genome's gene assignments is listed here.
Class: Metabolism > Metabolism of other amino acids

Reactions:
* L-Glutamate => gamma-L-Glutamyl-L-cysteine. ATP + L-Glutamate + L-Cysteine <=> ADP + Orthophosphate + gamma-L-Glutamyl-L-cysteine (R00894, EC 6.3.2.2). Catalysed by glutamate---cysteine ligase / carboxylate-amine ligase: MUK71_02150, MUK71_11430.
* Glutathione => Glutathione disulfide. Hydrogen peroxide + 2 Glutathione <=> Glutathione disulfide + 2 H2O (R00274, EC 1.11.1.9). Catalysed by glutathione peroxidase: MUK71_01705.
* Glutathione => Cys-Gly + L-Glutamate. Glutathione + H2O <=> Cys-Gly + L-Glutamate (R00494, EC 3.4.19.13). Catalysed by gamma-glutamyltranspeptidase / glutathione hydrolase: MUK71_04230.
* Cys-Gly => Glycine + L-Cysteine. Cys-Gly + H2O <=> L-Cysteine + Glycine (R00899, EC 3.4.11.2). Catalysed by aminopeptidase N: pepN (MUK71_08685), pepN (MUK71_10050).
* Glutathione + L-Amino acid => (5-L-Glutamyl)-L-amino acid + Cys-Gly. Glutathione + L-Amino acid <=> Cys-Gly + (5-L-Glutamyl)-L-amino acid (R01262, EC 2.3.2.2). Catalysed by gamma-glutamyltranspeptidase / glutathione hydrolase: MUK71_04230.
* R-S-Glutathione => R-S-Cysteinylglycine + L-Glutamate. R-S-Glutathione + H2O <=> R-S-Cysteinylglycine + L-Glutamate (R03916, EC 2.3.2.2). Catalysed by gamma-glutamyltranspeptidase / glutathione hydrolase: MUK71_04230.
* R-S-Cysteinylglycine => S-Substituted L-cysteine + Glycine. R-S-Cysteinylglycine + H2O <=> S-Substituted L-cysteine + Glycine (R04951, EC 3.4.11.2). Catalysed by aminopeptidase N: pepN.
* NADP+ => NADPH. 6-Phospho-D-gluconate + NADP+ <=> D-Ribulose 5-phosphate + CO2 + NADPH + H+ (R01528, EC 1.1.1.44). Catalysed by 6-phosphogluconate dehydrogenase: gnd (MUK71_00015), gndA (MUK71_10220).
* NADP+ => NADPH. beta-D-Glucose 6-phosphate + NADP+ <=> D-Glucono-1,5-lactone 6-phosphate + NADPH + H+ (R02736, EC 1.1.1.363, 1.1.1.49). Catalysed by glucose-6-phosphate 1-dehydrogenase: zwf (MUK71_08520), MUK71_10400.
